ubiquinol-10 biosynthesis (eukaryotic) in Dictyota dichotoma
Subsystem of 16bestgem Dictyota dichotoma MALE, a genome-scale metabolic model of Dictyota dichotoma. It holds 6 reactions and 19 genes.

- (2E,6E)-farnesyl diphosphate + 7 3-methylbut-3-en-1-yl diphosphate => all-trans-decaprenyl diphosphate + 7 diphosphate in the cytosol. decaprenyl synthase, encoded by D_dichotoma_M_contig784_18673_1 and D_dichotoma_M_contig784_18672_1.
- 4-Hydroxybenzoate + all-trans-decaprenyl diphosphate => 4-hydroxy-3-decaprenylbenzoate + diphosphate in the cytosol. 4-hydroxybenzoate decaprenyltransferase, encoded by D_dichotoma_M_contig282_9742_1.
- 4-hydroxy-3-decaprenylbenzoate + dioxygen + NADPH + H+ => 3,4-dihydroxy-5-all-trans-decaprenylbenzoate + H2O + NADP+ in the cytosol. RXN-9279, encoded by D_dichotoma_M_contig1092_808_1.
- S-adenosyl-L-methionine + 3,4-dihydroxy-5-all-trans-decaprenylbenzoate => H+ + 3-methoxy-4-hydroxy-5-all-trans-decaprenylbenzoate + S-adenosyl-L-homocysteine in the cytosol. 3-decaprenyl-4,5-dihydroxybenzoate methyltransferase, encoded by (D_dichotoma_M_contig330_11359_1) or (D_dichotoma_M_contig377_12558_1 and D_dichotoma_M_contig744_18290_1).
- S-adenosyl-L-methionine + all trans-decaprenyl-2-methoxy-6-1,4-benzoquinol => H+ + 6-methoxy-3-methyl-2-all-trans-decaprenyl-1,4-benzoquinol + S-adenosyl-L-homocysteine in the cytosol. RXN-9235, encoded by (D_dichotoma_M_contig1994_6224_1) or (D_dichotoma_M_contig636_17309_1) or (D_dichotoma_M_contig371_12439_1) or (D_dichotoma_M_contig119_1534_1) or (D_dichotoma_M_contig353_11947_1) or (D_dichotoma_M_contig3967_13036_1) or (D_dichotoma_M_contig2214_7406_1) or (D_dichotoma_M_contig298_10299_1 and D_dichotoma_M_contig1395_2922_1 and D_dichotoma_M_contig1395_2918_1).
- S-adenosyl-L-methionine + 3-demethylubiquinol-10 => H+ + ubiquinol-10 + S-adenosyl-L-homocysteine in the cytosol. 3-demethylubiquinone-10 3-O-methyltransferase, encoded by (D_dichotoma_M_contig555_16244_1) or (D_dichotoma_M_contig330_11359_1) or (D_dichotoma_M_contig50_15299_1).

Genes: D_dichotoma_M_contig784_18673_1, D_dichotoma_M_contig784_18672_1, D_dichotoma_M_contig282_9742_1, D_dichotoma_M_contig1994_6224_1, D_dichotoma_M_contig636_17309_1, D_dichotoma_M_contig371_12439_1, D_dichotoma_M_contig119_1534_1, D_dichotoma_M_contig353_11947_1, D_dichotoma_M_contig3967_13036_1, D_dichotoma_M_contig2214_7406_1, D_dichotoma_M_contig298_10299_1, D_dichotoma_M_contig1395_2922_1, D_dichotoma_M_contig1395_2918_1, D_dichotoma_M_contig555_16244_1, D_dichotoma_M_contig330_11359_1, D_dichotoma_M_contig50_15299_1, D_dichotoma_M_contig1092_808_1, D_dichotoma_M_contig377_12558_1, D_dichotoma_M_contig744_18290_1